EMBL GEMs Starkeya novella DSM 506: Cell Envelope Biosynthesis
Organism: Starkeya novella DSM 506
119 reactions and 44 genes.
The model file names no subsystems; reactions are grouped by the subsystem or pathway that their identifiers have in BiGG, VMH, KEGG or MetaCyc, so a group may be only a fragment of its pathway.

reaction | equation | compartment | EC | gene rule | PMID
3-oxoacyl-[acyl-carrier-protein] reductase (n-C4:0) | Acetoacetyl-ACP + H+ + Nicotinamide adenine dinucleotide phosphate - reduced <-> (3R)-3-Hydroxyacyl-[acyl-carrier protein] + Nicotinamide adenine dinucleotide phosphate | cytosol | 1.1.1.100 | WP_013165668.1 or WP_013165910.1 or WP_013167529.1 or WP_013168837.1 or WP_013169031.1 | -
3-hydroxyacyl-[acyl-carrier-protein] dehydratase (n-C4:0) | (3R)-3-Hydroxyacyl-[acyl-carrier protein] -> But-2-enoyl-[acyl-carrier protein] + H2O | cytosol | 4.2.1.58 | WP_013165086.1 or WP_013165770.1 or WP_013166637.1 | -
Enoyl-[acyl-carrier-protein] reductase (NADH) (n-C4:0) | But-2-enoyl-[acyl-carrier protein] + H+ + Nicotinamide adenine dinucleotide - reduced -> Butyryl-ACP (n-C4:0ACP) + Nicotinamide adenine dinucleotide | cytosol | 2.3.1.- | WP_041782649.1 | -
3-oxoacyl-[acyl-carrier-protein] synthase (n-C6:0) | Butyryl-ACP (n-C4:0ACP) + H+ + Malonyl-[acyl-carrier protein] -> 3-Oxohexanoyl-[acyl-carrier protein] + Acyl carrier protein + CO2 | cytosol | 2.3.1.86 | WP_013165087.1 or WP_013165306.1 or WP_013165912.1 or WP_013166474.1 | -
3-oxoacyl-[acyl-carrier-protein] reductase (n-C6:0) | 3-Oxohexanoyl-[acyl-carrier protein] + H+ + Nicotinamide adenine dinucleotide phosphate - reduced <-> (R)-3-Hydroxyhexanoyl-[acyl-carrier protein] + Nicotinamide adenine dinucleotide phosphate | cytosol | 2.3.1.86 | WP_013165668.1 or WP_013165910.1 or WP_013167529.1 or WP_013168837.1 or WP_013169031.1 | -
3-hydroxyacyl-[acyl-carrier-protein] dehydratase (n-C6:0) | (R)-3-Hydroxyhexanoyl-[acyl-carrier protein] -> H2O + Trans-Hex-2-enoyl-[acyl-carrier protein] | cytosol | 4.2.1.59 | WP_013165086.1 or WP_013165770.1 or WP_013166637.1 | -
Enoyl-[acyl-carrier-protein] reductase (NADH) (n-C6:0) | H+ + Nicotinamide adenine dinucleotide - reduced + Trans-Hex-2-enoyl-[acyl-carrier protein] -> Hexanoyl-ACP (n-C6:0ACP) + Nicotinamide adenine dinucleotide | cytosol | 2.3.1.- | WP_041782649.1 | -
3-oxoacyl-[acyl-carrier-protein] synthase (n-C8:0) | H+ + Hexanoyl-ACP (n-C6:0ACP) + Malonyl-[acyl-carrier protein] -> 3-Oxooctanoyl-[acyl-carrier protein] + Acyl carrier protein + CO2 | cytosol | 2.3.1.86 | WP_013165087.1 or WP_013165306.1 or WP_013165912.1 or WP_013166474.1 | -
3-oxoacyl-[acyl-carrier-protein] reductase (n-C8:0) | 3-Oxooctanoyl-[acyl-carrier protein] + H+ + Nicotinamide adenine dinucleotide phosphate - reduced <-> (R)-3-Hydroxyoctanoyl-[acyl-carrier protein] + Nicotinamide adenine dinucleotide phosphate | cytosol | 2.3.1.86 | WP_013165668.1 or WP_013165910.1 or WP_013167529.1 or WP_013168837.1 or WP_013169031.1 | -
3-hydroxyacyl-[acyl-carrier-protein] dehydratase (n-C8:0) | (R)-3-Hydroxyoctanoyl-[acyl-carrier protein] -> H2O + Trans-Oct-2-enoyl-[acyl-carrier protein] | cytosol | 4.2.1.59 | WP_013165086.1 or WP_013165770.1 or WP_013166637.1 | -
Enoyl-[acyl-carrier-protein] reductase (NADH) (n-C8:0) | H+ + Nicotinamide adenine dinucleotide - reduced + Trans-Oct-2-enoyl-[acyl-carrier protein] -> Nicotinamide adenine dinucleotide + Octanoyl-ACP (n-C8:0ACP) | cytosol | 2.3.1.- | WP_041782649.1 | -
3-oxoacyl-[acyl-carrier-protein] synthase (n-C10:0) | H+ + Malonyl-[acyl-carrier protein] + Octanoyl-ACP (n-C8:0ACP) -> 3-Oxodecanoyl-[acyl-carrier protein] + Acyl carrier protein + CO2 | cytosol | 2.3.1.86 | WP_013165087.1 or WP_013165306.1 or WP_013165912.1 or WP_013166474.1 | -
3-oxoacyl-[acyl-carrier-protein] reductase (n-C10:0) | 3-Oxodecanoyl-[acyl-carrier protein] + H+ + Nicotinamide adenine dinucleotide phosphate - reduced <-> (R)-3-Hydroxydecanoyl-[acyl-carrier protein] + Nicotinamide adenine dinucleotide phosphate | cytosol | 2.3.1.86 | WP_013165668.1 or WP_013165910.1 or WP_013167529.1 or WP_013168837.1 or WP_013169031.1 | -
3-hydroxyacyl-[acyl-carrier-protein] dehydratase (n-C10:0) | (R)-3-Hydroxydecanoyl-[acyl-carrier protein] -> H2O + Trans-Dec-2-enoyl-[acyl-carrier protein] | cytosol | 4.2.1.59 | WP_013165086.1 or WP_013165770.1 or WP_013166637.1 | -
Enoyl-[acyl-carrier-protein] reductase (NADH) (n-C10:0) | H+ + Nicotinamide adenine dinucleotide - reduced + Trans-Dec-2-enoyl-[acyl-carrier protein] -> Decanoyl-ACP (n-C10:0ACP) + Nicotinamide adenine dinucleotide | cytosol | 2.3.1.- | WP_041782649.1 | -
3-oxoacyl-[acyl-carrier-protein] synthase (n-C12:0) | Decanoyl-ACP (n-C10:0ACP) + H+ + Malonyl-[acyl-carrier protein] -> 3-Oxododecanoyl-[acyl-carrier protein] + Acyl carrier protein + CO2 | cytosol | 2.3.1.86 | WP_013165087.1 or WP_013165306.1 or WP_013165912.1 or WP_013166474.1 | -
3-oxoacyl-[acyl-carrier-protein] reductase (n-C12:0) | 3-Oxododecanoyl-[acyl-carrier protein] + H+ + Nicotinamide adenine dinucleotide phosphate - reduced <-> (R)-3-Hydroxydodecanoyl-[acyl-carrier protein] + Nicotinamide adenine dinucleotide phosphate | cytosol | 2.3.1.86 | WP_013165668.1 or WP_013165910.1 or WP_013167529.1 or WP_013168837.1 or WP_013169031.1 | -
3-hydroxyacyl-[acyl-carrier-protein] dehydratase (n-C12:0) | (R)-3-Hydroxydodecanoyl-[acyl-carrier protein] -> H2O + Trans-Dodec-2-enoyl-[acyl-carrier protein] | cytosol | 4.2.1.59 | WP_013165086.1 or WP_013165770.1 or WP_013166637.1 | -
Enoyl-[acyl-carrier-protein] reductase (NADH) (n-C12:0) | H+ + Nicotinamide adenine dinucleotide - reduced + Trans-Dodec-2-enoyl-[acyl-carrier protein] -> Dodecanoyl-ACP (n-C12:0ACP) + Nicotinamide adenine dinucleotide | cytosol | 2.3.1.- | WP_041782649.1 | -
3-oxoacyl-[acyl-carrier-protein] synthase (n-C14:0) | Dodecanoyl-ACP (n-C12:0ACP) + H+ + Malonyl-[acyl-carrier protein] -> 3-Oxotetradecanoyl-[acyl-carrier protein] + Acyl carrier protein + CO2 | cytosol | 2.3.1.86 | WP_013165087.1 or WP_013165306.1 or WP_013165912.1 or WP_013166474.1 | -
3-oxoacyl-[acyl-carrier-protein] reductase (n-C14:0) | 3-Oxotetradecanoyl-[acyl-carrier protein] + H+ + Nicotinamide adenine dinucleotide phosphate - reduced <-> (R)-3-Hydroxytetradecanoyl-[acyl-carrier protein] + Nicotinamide adenine dinucleotide phosphate | cytosol | 2.3.1.86 | WP_013165668.1 or WP_013165910.1 or WP_013167529.1 or WP_013168837.1 or WP_013169031.1 | -
3-hydroxyacyl-[acyl-carrier-protein] dehydratase (n-C14:0) | (R)-3-Hydroxytetradecanoyl-[acyl-carrier protein] -> H2O + Trans-Tetradec-2-enoyl-[acyl-carrier protein] | cytosol | 4.2.1.59 | WP_013165086.1 or WP_013165770.1 or WP_013166637.1 | -
Enoyl-[acyl-carrier-protein] reductase (NADH) (n-C14:0) | H+ + Nicotinamide adenine dinucleotide - reduced + Trans-Tetradec-2-enoyl-[acyl-carrier protein] -> Myristoyl-ACP (n-C14:0ACP) + Nicotinamide adenine dinucleotide | cytosol | 2.3.1.- | WP_041782649.1 | -
3-oxoacyl-[acyl-carrier-protein] synthase (n-C16:0) | H+ + Malonyl-[acyl-carrier protein] + Myristoyl-ACP (n-C14:0ACP) -> 3-Oxohexadecanoyl-[acyl-carrier protein] + Acyl carrier protein + CO2 | cytosol | 2.3.1.86 | WP_013165087.1 or WP_013165306.1 or WP_013165912.1 or WP_013166474.1 | -
3-oxoacyl-[acyl-carrier-protein] reductase (n-C16:0) | 3-Oxohexadecanoyl-[acyl-carrier protein] + H+ + Nicotinamide adenine dinucleotide phosphate - reduced <-> R-3-hydroxypalmitoyl-[acyl-carrier protein] + Nicotinamide adenine dinucleotide phosphate | cytosol | 2.3.1.86 | WP_013165668.1 or WP_013165910.1 or WP_013167529.1 or WP_013168837.1 or WP_013169031.1 | -
3-hydroxyacyl-[acyl-carrier-protein] dehydratase (n-C16:0) | R-3-hydroxypalmitoyl-[acyl-carrier protein] -> H2O + Trans-Hexadec-2-enoyl-[acyl-carrier protein] | cytosol | 4.2.1.59 | WP_013165086.1 or WP_013165770.1 or WP_013166637.1 | -
Enoyl-[acyl-carrier-protein] reductase (NADH) (n-C16:0) | H+ + Nicotinamide adenine dinucleotide - reduced + Trans-Hexadec-2-enoyl-[acyl-carrier protein] -> Nicotinamide adenine dinucleotide + Palmitoyl-ACP (n-C16:0ACP) | cytosol | 1.3.1.9 | WP_041782649.1 | -
3-oxoacyl-[acyl-carrier-protein] synthase (n-C18:0) | H+ + Malonyl-[acyl-carrier protein] + Palmitoyl-ACP (n-C16:0ACP) -> 3-Oxooctadecanoyl-[acyl-carrier protein] + Acyl carrier protein + CO2 | cytosol | 2.3.1.41 | WP_013165087.1 or WP_013165306.1 or WP_013165912.1 or WP_013166474.1 | -
3-oxoacyl-[acyl-carrier-protein] reductase (n-C18:0) | 3-Oxooctadecanoyl-[acyl-carrier protein] + H+ + Nicotinamide adenine dinucleotide phosphate - reduced <-> (R)-3-Hydroxyoctadecanoyl-[acyl-carrier protein] + Nicotinamide adenine dinucleotide phosphate | cytosol | 1.1.1.100 | WP_013165668.1 or WP_013165910.1 or WP_013167529.1 or WP_013168837.1 or WP_013169031.1 | -
3-hydroxyacyl-[acyl-carrier-protein] dehydratase (n-C18:0) | (R)-3-Hydroxyoctadecanoyl-[acyl-carrier protein] -> H2O + Trans-octadec-2-enoyl-[acyl-carrier protein] | cytosol | 4.2.1.61 | WP_013165086.1 or WP_013165770.1 or WP_013166637.1 | -
Enoyl-[acyl-carrier-protein] reductase (NADH) (n-C18:0) | H+ + Nicotinamide adenine dinucleotide - reduced + Trans-octadec-2-enoyl-[acyl-carrier protein] -> Nicotinamide adenine dinucleotide + Octadecanoyl-ACP (n-C18:0ACP) | cytosol | 1.3.1.9 | WP_041782649.1 | -
Enoyl-[acyl-carrier-protein] reductase (NADPH) (n-C18:0) | H+ + Nicotinamide adenine dinucleotide phosphate - reduced + Trans-octadec-2-enoyl-[acyl-carrier protein] -> Nicotinamide adenine dinucleotide phosphate + Octadecanoyl-ACP (n-C18:0ACP) | cytosol | 1.3.1.10 | WP_041782649.1 | -
Acyl-[acyl-carrier-protein] synthetase (n-C14:0) | Acyl carrier protein + ATP + Tetradecanoate (n-C14:0) -> AMP + Myristoyl-ACP (n-C14:0ACP) + Diphosphate | cytosol | 6.2.1.20 | WP_013169228.1 or (WP_013165911.1 and WP_013169228.1) | -
Acyl-[acyl-carrier-protein] synthetase  (n-C14:1) | Acyl carrier protein + ATP + Tetradecenoate (n-C14:1) -> AMP + Diphosphate + Cis-tetradec-7-enoyl-[acyl-carrier protein] (n-C14:1) | cytosol | 6.2.1.20 | WP_013169228.1 or (WP_013165911.1 and WP_013169228.1) | -
3-oxoacyl-[acyl-carrier-protein] synthase (n-C16:1) | H+ + Malonyl-[acyl-carrier protein] + Cis-tetradec-7-enoyl-[acyl-carrier protein] (n-C14:1) -> 3-oxo-cis-palm-9-eoyl-[acyl-carrier protein] + Acyl carrier protein + CO2 | cytosol | 2.3.1.41 | WP_013165087.1 or WP_013165306.1 or WP_013165912.1 or WP_013166474.1 | -
3-oxoacyl-[acyl-carrier-protein] reductase (n-C16:1) | 3-oxo-cis-palm-9-eoyl-[acyl-carrier protein] + H+ + Nicotinamide adenine dinucleotide phosphate - reduced -> (R)-3-hydroxy-cis-palm-9-eoyl-[acyl-carrier protein] + Nicotinamide adenine dinucleotide phosphate | cytosol | 1.1.1.100 | WP_013165668.1 or WP_013165910.1 or WP_013167529.1 or WP_013168837.1 or WP_013169031.1 | -
3-hydroxyacyl-[acyl-carrier-protein] dehydratase (n-C16:1) | (R)-3-hydroxy-cis-palm-9-eoyl-[acyl-carrier protein] -> H2O + Trans-3-cis-9-palmitoleoyl-[acyl-carrier protein] | cytosol | 4.2.1.61 | WP_013165086.1 or WP_013165770.1 or WP_013166637.1 | -
Enoyl-[acyl-carrier-protein] reductase (NADH) (n-C16:1) | H+ + Nicotinamide adenine dinucleotide - reduced + Trans-3-cis-9-palmitoleoyl-[acyl-carrier protein] -> Cis-hexadec-9-enoyl-[acyl-carrier protein] (n-C16:1) + Nicotinamide adenine dinucleotide | cytosol | 1.3.1.9 | WP_041782649.1 | -
3-oxoacyl-[acyl-carrier-protein] synthase (n-C18:1) | H+ + Cis-hexadec-9-enoyl-[acyl-carrier protein] (n-C16:1) + Malonyl-[acyl-carrier protein] -> 3-oxo-cis-vacc-11-enoyl-[acyl-carrier protein] + Acyl carrier protein + CO2 | cytosol | 2.3.1.179 | WP_013165087.1 or WP_013165306.1 or WP_013165912.1 or WP_013166474.1 | -
3-oxoacyl-[acyl-carrier-protein] reductase (n-C18:1) | 3-oxo-cis-vacc-11-enoyl-[acyl-carrier protein] + H+ + Nicotinamide adenine dinucleotide phosphate - reduced -> (R)-3-hydroxy-cis-vacc-11-enoyl-[acyl-carrier protein] + Nicotinamide adenine dinucleotide phosphate | cytosol | 1.1.1.100 | WP_013165668.1 or WP_013165910.1 or WP_013167529.1 or WP_013168837.1 or WP_013169031.1 | -
3-hydroxyacyl-[acyl-carrier-protein] dehydratase (n-C18:1) | (R)-3-hydroxy-cis-vacc-11-enoyl-[acyl-carrier protein] -> H2O + Trans-3-cis-11-vacceoyl-[acyl-carrier protein] | cytosol | 4.2.1.61 | WP_013165086.1 or WP_013165770.1 or WP_013166637.1 | -
Enoyl-[acyl-carrier-protein] reductase (NADH) (n-C18:1) | H+ + Nicotinamide adenine dinucleotide - reduced + Trans-3-cis-11-vacceoyl-[acyl-carrier protein] -> Nicotinamide adenine dinucleotide + Cis-octadec-11-enoyl-[acyl-carrier protein] (n-C18:1) | cytosol | 1.3.1.9 | WP_041782649.1 | -
Enoyl-[acyl-carrier-protein] reductase (NADPH) (n-C18:1) | H+ + Nicotinamide adenine dinucleotide phosphate - reduced + Trans-3-cis-11-vacceoyl-[acyl-carrier protein] -> Nicotinamide adenine dinucleotide phosphate + Cis-octadec-11-enoyl-[acyl-carrier protein] (n-C18:1) | cytosol | 1.3.1.10 | WP_041782649.1 | -
Acyl-[acyl-carrier-protein] synthetase  (n-C16:0) | Acyl carrier protein + ATP + Hexadecanoate (n-C16:0) -> AMP + Palmitoyl-ACP (n-C16:0ACP) + Diphosphate | cytosol | 6.2.1.20 | WP_013169228.1 or (WP_013165911.1 and WP_013169228.1) | -
Acyl-[acyl-carrier-protein] synthetase  (n-C16:1) | Acyl carrier protein + ATP + Hexadecenoate (n-C16:1) -> AMP + Cis-hexadec-9-enoyl-[acyl-carrier protein] (n-C16:1) + Diphosphate | cytosol | - | WP_013169228.1 or (WP_013165911.1 and WP_013169228.1) | -
Acyl-[acyl-carrier-protein] synthetase  (n-C18:1) | Acyl carrier protein + ATP + Octadecenoate (n-C18:1) -> AMP + Cis-octadec-11-enoyl-[acyl-carrier protein] (n-C18:1) + Diphosphate | cytosol | - | WP_013169228.1 or (WP_013165911.1 and WP_013169228.1) | -
Acyl-[acyl-carrier-protein] synthetase  (n-C18:0) | Acyl carrier protein + ATP + Octadecanoate (n-C18:0) -> AMP + Octadecanoyl-ACP (n-C18:0ACP) + Diphosphate | cytosol | 6.2.1.20 | WP_013165911.1 and WP_013169228.1 | -
Acyl-[acyl-carrier-protein] synthetase  (n-C12:0) | Acyl carrier protein + ATP + Dodecanoate (n-C12:0) -> AMP + Dodecanoyl-ACP (n-C12:0ACP) + Diphosphate | cytosol | 6.2.1. | WP_013165911.1 and WP_013169228.1 | -
Acyl-[acyl-carrier-protein] synthetase  (n-C10:0) | Acyl carrier protein + ATP + Decanoate (n-C10:0) -> AMP + Decanoyl-ACP (n-C10:0ACP) + Diphosphate | cytosol | 6.2.1.20 | WP_013165911.1 and WP_013169228.1 | -
Acyl-[acyl-carrier-protein] synthetase  (n-C8:0) | Acyl carrier protein + ATP + Octanoate (n-C8:0) -> AMP + Octanoyl-ACP (n-C8:0ACP) + Diphosphate | cytosol | 6.2.1. | WP_013165911.1 and WP_013169228.1 | -
Enoyl-[acyl-carrier-protein] reductase (NADPH) (n-C16:1) | H+ + Nicotinamide adenine dinucleotide phosphate - reduced + Trans-3-cis-9-palmitoleoyl-[acyl-carrier protein] -> Cis-hexadec-9-enoyl-[acyl-carrier protein] (n-C16:1) + Nicotinamide adenine dinucleotide phosphate | cytosol | 1.3.1.10 | WP_041782649.1 | -
Enoyl-[acyl-carrier-protein] reductase (NADPH) (n-C16:0) | H+ + Nicotinamide adenine dinucleotide phosphate - reduced + Trans-Hexadec-2-enoyl-[acyl-carrier protein] -> Nicotinamide adenine dinucleotide phosphate + Palmitoyl-ACP (n-C16:0ACP) | cytosol | 1.3.1.10 | WP_041782649.1 | -
Enoyl-[acyl-carrier-protein] reductase (NADPH) (n-C14:0) | H+ + Nicotinamide adenine dinucleotide phosphate - reduced + Trans-Tetradec-2-enoyl-[acyl-carrier protein] -> Myristoyl-ACP (n-C14:0ACP) + Nicotinamide adenine dinucleotide phosphate | cytosol | 2.3.1.86 | WP_041782649.1 | -
Enoyl-[acyl-carrier-protein] reductase (NADPH) (n-C12:0) | H+ + Nicotinamide adenine dinucleotide phosphate - reduced + Trans-Dodec-2-enoyl-[acyl-carrier protein] -> Dodecanoyl-ACP (n-C12:0ACP) + Nicotinamide adenine dinucleotide phosphate | cytosol | 2.3.1.86 | WP_041782649.1 | -
Enoyl-[acyl-carrier-protein] reductase (NADPH) (n-C10:0) | H+ + Nicotinamide adenine dinucleotide phosphate - reduced + Trans-Dec-2-enoyl-[acyl-carrier protein] -> Decanoyl-ACP (n-C10:0ACP) + Nicotinamide adenine dinucleotide phosphate | cytosol | 2.3.1.86 | WP_041782649.1 | -
Trans-2-decenoyl-ACP isomerase | Trans-Dec-2-enoyl-[acyl-carrier protein] <-> Cis-dec-3-enoyl-[acyl-carrier protein] (n-C10:1) | cytosol | - | WP_013165086.1 or WP_013166637.1 | -
3-oxoacyl-[acyl-carrier-protein] synthase (n-C12:1) | Cis-dec-3-enoyl-[acyl-carrier protein] (n-C10:1) + H+ + Malonyl-[acyl-carrier protein] -> 3-oxo-cis-dodec-5-enoyl-[acyl-carrier protein] + Acyl carrier protein + CO2 | cytosol | 2.3.1.41 | WP_013165087.1 or WP_013165306.1 or WP_013165912.1 or WP_013166474.1 | -
3-oxoacyl-[acyl-carrier-protein] reductase (n-C12:1) | 3-oxo-cis-dodec-5-enoyl-[acyl-carrier protein] + H+ + Nicotinamide adenine dinucleotide phosphate - reduced -> (R)-3-hydroxy-cis-dodec-5-enoyl-[acyl-carrier protein] + Nicotinamide adenine dinucleotide phosphate | cytosol | 1.1.1.100 | WP_013165668.1 or WP_013165910.1 or WP_013167529.1 or WP_013168837.1 or WP_013169031.1 | -
3-hydroxyacyl-[acyl-carrier-protein] dehydratase (n-C12:1) | (R)-3-hydroxy-cis-dodec-5-enoyl-[acyl-carrier protein] -> H2O + Trans-3-cis-5-dodecenoyl-[acyl-carrier protein] | cytosol | 4.2.1.61 | WP_013165086.1 or WP_013165770.1 or WP_013166637.1 | -
Enoyl-[acyl-carrier-protein] reductase (NADH) (n-C12:1) | H+ + Nicotinamide adenine dinucleotide - reduced + Trans-3-cis-5-dodecenoyl-[acyl-carrier protein] -> Cis-dodec-5-enoyl-[acyl-carrier protein] (n-C12:1) + Nicotinamide adenine dinucleotide | cytosol | 1.3.1.9 | WP_041782649.1 | -
3-oxoacyl-[acyl-carrier-protein] synthase (n-C14:1) | Cis-dodec-5-enoyl-[acyl-carrier protein] (n-C12:1) + H+ + Malonyl-[acyl-carrier protein] -> 3-oxo-cis-myristol-7-eoyl-[acyl-carrier protein] + Acyl carrier protein + CO2 | cytosol | 2.3.1.41 | WP_013165087.1 or WP_013165306.1 or WP_013165912.1 or WP_013166474.1 | -
3-oxoacyl-[acyl-carrier-protein] reductase (n-C14:1) | 3-oxo-cis-myristol-7-eoyl-[acyl-carrier protein] + H+ + Nicotinamide adenine dinucleotide phosphate - reduced -> (R)-3-hydroxy-cis-myristol-7-eoyl-[acyl-carrier protein] + Nicotinamide adenine dinucleotide phosphate | cytosol | 1.1.1.100 | WP_013165668.1 or WP_013165910.1 or WP_013167529.1 or WP_013168837.1 or WP_013169031.1 | -
3-hydroxyacyl-[acyl-carrier-protein] dehydratase (n-C14:1) | (R)-3-hydroxy-cis-myristol-7-eoyl-[acyl-carrier protein] -> H2O + Trans-3-cis-7-myristoleoyl-[acyl-carrier protein] | cytosol | 4.2.1.61 | WP_013165086.1 or WP_013165770.1 or WP_013166637.1 | -
Enoyl-[acyl-carrier-protein] reductase (NADH) (n-C14:1) | H+ + Nicotinamide adenine dinucleotide - reduced + Trans-3-cis-7-myristoleoyl-[acyl-carrier protein] -> Nicotinamide adenine dinucleotide + Cis-tetradec-7-enoyl-[acyl-carrier protein] (n-C14:1) | cytosol | 1.3.1.9 | WP_041782649.1 | -
Enoyl-[acyl-carrier-protein] reductase (NADPH) (n-C14:1) | H+ + Nicotinamide adenine dinucleotide phosphate - reduced + Trans-3-cis-7-myristoleoyl-[acyl-carrier protein] -> Nicotinamide adenine dinucleotide phosphate + Cis-tetradec-7-enoyl-[acyl-carrier protein] (n-C14:1) | cytosol | 1.3.1.10 | WP_041782649.1 | -
Enoyl-[acyl-carrier-protein] reductase (NADPH) (n-C12:1) | H+ + Nicotinamide adenine dinucleotide phosphate - reduced + Trans-3-cis-5-dodecenoyl-[acyl-carrier protein] -> Cis-dodec-5-enoyl-[acyl-carrier protein] (n-C12:1) + Nicotinamide adenine dinucleotide phosphate | cytosol | 1.3.1.10 | WP_041782649.1 | -
Enoyl-[acyl-carrier-protein] reductase (NADPH) (n-C8:0) | H+ + Nicotinamide adenine dinucleotide phosphate - reduced + Trans-Oct-2-enoyl-[acyl-carrier protein] -> Nicotinamide adenine dinucleotide phosphate + Octanoyl-ACP (n-C8:0ACP) | cytosol | 2.3.1.86 | WP_041782649.1 | -
Enoyl-[acyl-carrier-protein] reductase (NADPH) (n-C6:0) | H+ + Nicotinamide adenine dinucleotide phosphate - reduced + Trans-Hex-2-enoyl-[acyl-carrier protein] -> Hexanoyl-ACP (n-C6:0ACP) + Nicotinamide adenine dinucleotide phosphate | cytosol | 2.3.1.86 | WP_041782649.1 | -
Enoyl-[acyl-carrier-protein] reductase (NADPH) (n-C4:0) | But-2-enoyl-[acyl-carrier protein] + H+ + Nicotinamide adenine dinucleotide phosphate - reduced -> Butyryl-ACP (n-C4:0ACP) + Nicotinamide adenine dinucleotide phosphate | cytosol | 2.3.1.86 | WP_041782649.1 | -
D-alanine-D-alanine ligase (reversible) | 2 D-Alanine + ATP <-> ADP + D-Alanyl-D-alanine + H+ + Phosphate | cytosol | 6.3.2.4 | WP_013167918.1 | -
UDP-N-acetylmuramoyl-L-alanyl-D-glutamyl-meso-2,6-diaminopimeloyl-D-alanyl-D-alanine synthetase | D-Alanyl-D-alanine + ATP + UDP-N-acetylmuramoyl-L-alanyl-D-gamma-glutamyl-meso-2,6-diaminopimelate -> ADP + H+ + Phosphate + UDP-N-acetylmuramoyl-L-alanyl-D-glutamyl-meso-2,6-diaminopimeloyl-D-alanyl-D-alanine | cytosol | 6.3.2.10 | WP_013167927.1 | -
Phospho-N-acetylmuramoyl-pentapeptide-transferase (meso-2,6-diaminopimelate) | Undecaprenyl phosphate + UDP-N-acetylmuramoyl-L-alanyl-D-glutamyl-meso-2,6-diaminopimeloyl-D-alanyl-D-alanine -> Undecaprenyl-diphospho-N-acetylmuramoyl-L-alanyl-D-glutamyl-meso-2,6-diaminopimeloyl-D-alanyl-D-alanine + UMP | cytosol | 2.7.8.13 | WP_013167926.1 | -
UDP-N-acetylglucosamine-N-acetylmuramyl-(pentapeptide)pyrophosphoryl-undecaprenol N-acetylglucosamine transferase | UDP-N-acetyl-D-glucosamine + Undecaprenyl-diphospho-N-acetylmuramoyl-L-alanyl-D-glutamyl-meso-2,6-diaminopimeloyl-D-alanyl-D-alanine -> H+ + Undecaprenyl-diphospho-N-acetylmuramoyl-(N-acetylglucosamine)-L-ala-D-glu-meso-2,6-diaminopimeloyl-D-ala-D-ala + UDP | cytosol | 2.4.1.227 | WP_041783480.1 | -
Ethanolamine ammonia-lyase | Ethanolamine -> Acetaldehyde + Ammonium | cytosol | 4.3.1.7 | WP_013166366.1 and WP_013166367.1 | -
Fatty-acid-CoA thioesterase (decanoate) | Decanoyl-CoA (n-C10:0CoA) + H2O -> Coenzyme A + Decanoate (n-C10:0) + H+ | cytosol | 3.1.2.2 | WP_013168192.1 | -
Fatty-acid-CoA thioesterase (octadecanoate) | H2O + Stearoyl-CoA (n-C18:0CoA) -> Coenzyme A + H+ + Octadecanoate (n-C18:0) | cytosol | 3.1.2.2 | WP_013168192.1 | -
Fatty-acid-CoA thioesterase (octadecenoate) | H2O + Octadecenoyl-CoA (n-C18:1CoA) -> Coenzyme A + H+ + Octadecenoate (n-C18:1) | cytosol | - | WP_013168192.1 | -
Fatty-acid-CoA thioesterase (hexanoate) | H2O + Hexanoyl-CoA (n-C6:0CoA) -> Coenzyme A + H+ + Hexanoate (n-C6:0) | cytosol | - | WP_013168192.1 | -
Fatty-acid-CoA thioesterase (octanoate) | H2O + Octanoyl-CoA (n-C8:0CoA) -> Coenzyme A + H+ + Octanoate (n-C8:0) | cytosol | - | WP_013168192.1 | -
Fatty-acid-CoA ligase (dodecanoate transport via vectoral Co-A coupling) | ATP [cytosol] + Coenzyme A [cytosol] + Dodecanoate (n-C12:0) [periplasm] + H+ [periplasm] -> AMP [cytosol] + Dodecanoyl-CoA (n-C12:0CoA) [cytosol] + H+ [cytosol] + Diphosphate [cytosol] | several | - | - | -
Fatty-acid-CoA thioesterase (dodecanoate) | Dodecanoyl-CoA (n-C12:0CoA) + H2O -> Coenzyme A + Dodecanoate (n-C12:0) + H+ | cytosol | 3.1.2.2 | WP_013168192.1 | -
Fatty-acid-CoA ligase (tetradecanoate transport via vectoral Co-A coupling) | ATP [cytosol] + Coenzyme A [cytosol] + H+ [periplasm] + Tetradecanoate (n-C14:0) [periplasm] -> AMP [cytosol] + H+ [cytosol] + Diphosphate [cytosol] + Tetradecanoyl-CoA (n-C14:0CoA) [cytosol] | several | - | - | -
Fatty-acid-CoA thioesterase (tetradecanoate) | H2O + Tetradecanoyl-CoA (n-C14:0CoA) -> Coenzyme A + H+ + Tetradecanoate (n-C14:0) | cytosol | 3.1.2.2 | WP_013168192.1 | -
Fatty-acid-CoA ligase (tetradecenoate transport via vectoral Co-A coupling) | ATP [cytosol] + Coenzyme A [cytosol] + H+ [periplasm] + Tetradecenoate (n-C14:1) [periplasm] -> AMP [cytosol] + H+ [cytosol] + Diphosphate [cytosol] + Tetradecenoyl-CoA (n-C14:1CoA) [cytosol] | several | - | - | -
Fatty-acid-CoA thioesterase (tetradecenoate) | H2O + Tetradecenoyl-CoA (n-C14:1CoA) -> Coenzyme A + H+ + Tetradecenoate (n-C14:1) | cytosol | - | WP_013168192.1 | -
Fatty-acid-CoA ligase (hexadecanoate transport via vectoral Co-A coupling) | ATP [cytosol] + Coenzyme A [cytosol] + H+ [periplasm] + Hexadecanoate (n-C16:0) [periplasm] -> AMP [cytosol] + H+ [cytosol] + Palmitoyl-CoA (n-C16:0CoA) [cytosol] + Diphosphate [cytosol] | several | - | - | -
Fatty-acid-CoA thioesterase (hexadecanoate) | H2O + Palmitoyl-CoA (n-C16:0CoA) -> Coenzyme A + H+ + Hexadecanoate (n-C16:0) | cytosol | 3.1.2.22 | WP_013168192.1 | -
Fatty-acid-CoA ligase (hexadecenoate transport via vectoral Co-A coupling) | ATP [cytosol] + Coenzyme A [cytosol] + H+ [periplasm] + Hexadecenoate (n-C16:1) [periplasm] -> AMP [cytosol] + H+ [cytosol] + Hexadecenoyl-CoA (n-C16:1CoA) [cytosol] + Diphosphate [cytosol] | several | - | - | -
Fatty-acid-CoA thioesterase (hexadecenoate) | H2O + Hexadecenoyl-CoA (n-C16:1CoA) -> Coenzyme A + H+ + Hexadecenoate (n-C16:1) | cytosol | - | WP_013168192.1 | -
Glucosamine-1-phosphate N-acetyltransferase | Acetyl-CoA + D-Glucosamine 1-phosphate -> N-Acetyl-D-glucosamine 1-phosphate + Coenzyme A + H+ | cytosol | 2.3.1.157 | WP_013166611.1 | -
UDP-N-acetylglucosamine diphosphorylase | N-Acetyl-D-glucosamine 1-phosphate + H+ + UTP -> Diphosphate + UDP-N-acetyl-D-glucosamine | cytosol | 2.7.7.23 | WP_013166611.1 | -
UDP-N-acetylglucosamine 1-carboxyvinyltransferase | Phosphoenolpyruvate + UDP-N-acetyl-D-glucosamine -> Phosphate + UDP-N-acetyl-3-O-(1-carboxyvinyl)-D-glucosamine | cytosol | 2.5.1.7 | WP_013164973.1 | -
UDP-N-acetylenolpyruvoylglucosamine reductase | H+ + Nicotinamide adenine dinucleotide phosphate - reduced + UDP-N-acetyl-3-O-(1-carboxyvinyl)-D-glucosamine -> Nicotinamide adenine dinucleotide phosphate + UDP-N-acetylmuramate | cytosol | 1.3.1.98 | WP_013167919.1 | -
UDP-N-acetylmuramoyl-L-alanine synthetase | L-Alanine + ATP + UDP-N-acetylmuramate -> ADP + H+ + Phosphate + UDP-N-acetylmuramoyl-L-alanine | cytosol | 6.3.2.8 | WP_013167920.1 | -
UDP-N-acetylmuramoyl-L-alanyl-D-glutamate synthetase | ATP + D-Glutamate + UDP-N-acetylmuramoyl-L-alanine -> ADP + H+ + Phosphate + UDP-N-acetylmuramoyl-L-alanyl-D-glutamate | cytosol | 6.3.2.9 | WP_013167924.1 | -
UDP-N-acetylmuramoyl-L-alanyl-D-glutamyl-meso-2,6-diaminopimelate synthetase | Meso-2,6-Diaminoheptanedioate + ATP + UDP-N-acetylmuramoyl-L-alanyl-D-glutamate -> ADP + H+ + Phosphate + UDP-N-acetylmuramoyl-L-alanyl-D-gamma-glutamyl-meso-2,6-diaminopimelate | cytosol | 6.3.2.13 | WP_041783484.1 | -
Alpha-D-glucose cytidylyltransferase | CTP + D-Glucose 1-phosphate + H+ <-> Diphosphate + CDP-glucose | cytosol | 2.7.7.33 | - | -
CDP glucose 4 6 dehydratase | CDP-glucose -> H2O + CDP-4-dehydro-6-deoxy-D-glucose | cytosol | 4.2.1.45 | - | -
CDP 4 dehydro 6 deoxyglucose reductase | H+ + Nicotinamide adenine dinucleotide - reduced + CDP-4-dehydro-6-deoxy-D-glucose -> H2O + Nicotinamide adenine dinucleotide + CDP-4-dehydro-3-6-dideoxy-D-glucose | cytosol | - | - | -
CDP abequose synthase | H+ + Nicotinamide adenine dinucleotide - reduced + CDP-4-dehydro-3-6-dideoxy-D-glucose -> Nicotinamide adenine dinucleotide + CDP-abequose | cytosol | - | - | -
Glucose-1-phosphate thymidylyltransferase | DTTP + D-Glucose 1-phosphate + H+ -> DTDPglucose + Diphosphate | cytosol | 2.7.7.24 | WP_013164928.1 | -
DTDPglucose 4,6-dehydratase | DTDPglucose -> DTDP-4-dehydro-6-deoxy-D-glucose + H2O | cytosol | 4.2.1.46 | WP_013164926.1 or WP_013169034.1 | -
DTDP-4-dehydrorhamnose 3,5-epimerase | DTDP-4-dehydro-6-deoxy-D-glucose -> DTDP-4-dehydro-6-deoxy-L-mannose | cytosol | 5.1.3.13 | WP_013164925.1 | -
DTDP-4-dehydrorhamnose reductase | DTDP-4-dehydro-6-deoxy-L-mannose + H+ + Nicotinamide adenine dinucleotide phosphate - reduced -> DTDP-L-rhamnose + Nicotinamide adenine dinucleotide phosphate | cytosol | 1.1.1.133 | WP_013164927.1 | -
UTP-glucose-1-phosphate uridylyltransferase (irreversible) | D-Glucose 1-phosphate + H+ + UTP -> Diphosphate + UDPglucose | cytosol | 2.7.7.9 | WP_013167510.1 | -
UDPglucose 6-dehydrogenase | H2O + 2 Nicotinamide adenine dinucleotide + UDPglucose -> 3 H+ + 2 Nicotinamide adenine dinucleotide - reduced + UDP-D-glucuronate | cytosol | 1.1.1.22 | WP_013168112.1 | -
Glutamine-fructose-6-phosphate transaminase | D-Fructose 6-phosphate + L-Glutamine -> D-Glucosamine 6-phosphate + L-Glutamate | cytosol | 2.6.1.16 | WP_013166610.1 | -
Phosphoglucosamine mutase | D-Glucosamine 1-phosphate <-> D-Glucosamine 6-phosphate | cytosol | 5.4.2.10 | WP_013167812.1 | -
Glutamate racemase | D-Glutamate <-> L-Glutamate | cytosol | 5.1.1.3 | WP_013166957.1 | -
Murein D,D-carboxypeptidase (murein5px4p) (periplasm) | H2O + Two disacharide linked murein units, pentapeptide crosslinked tetrapeptide (A2pm->D-ala) (middle of chain) -> D-Alanine + Two disacharide linked murein units, tetrapeptide corsslinked tetrapeptide (A2pm->D-ala) (middle of chain) | extracellular space | 3.4.16.4 | WP_041782342.1 | -
Murein D,D-carboxypeptidase (murein5px4px4p) (periplasm) | H2O + Three disacharide linked murein units (pentapeptide crosslinked tetrapeptide (A2pm->D-ala) tetrapeptide corsslinked tetrapeptide (A2pm->D-ala)) (middle of chain) -> D-Alanine + Three disacharide linked murein units (tetrapeptide crosslinked tetrapeptide (A2pm->D-ala) & tetrapeptide corsslinked tetrapeptide (A2pm->D-ala)) (middle of chain) | extracellular space | 3.4.16.4 | WP_041782342.1 | -
Murein D,D-carboxypeptidase (murein5p5p) (periplasm) | H2O + Two linked disacharide pentapeptide murein units (uncrosslinked, middle of chain) -> D-Alanine + Two linked disacharide pentapeptide and tetrapeptide murein units (uncrosslinked, middle of chain) | extracellular space | 3.4.16.4 | WP_041782342.1 | -
Murein D,D-carboxypeptidase (murein5p4p) (periplasm) | H2O + Two linked disacharide pentapeptide and tetrapeptide murein units (uncrosslinked, middle of chain) -> D-Alanine + Two linked disacharide tetrapeptide murein units (uncrosslinked, middle of chain) | extracellular space | 3.4.16.4 | WP_041782342.1 | -
Murein D,D-carboxypeptidase (murein5p3p) (periplasm) | H2O + Two linked disacharide pentapeptide and tripeptide murein units (uncrosslinked, middle of chain) -> D-Alanine + Two linked disacharide tetrapeptide and tripeptide murein units (uncrosslinked, middle of chain) | extracellular space | 3.4.16.4 | WP_041782342.1 | -
Myo-inositol 1-phosphatase | H2O + 1D-myo-Inositol 1-phosphate -> Myo-Inositol + Phosphate | cytosol | 3.1.3.25 | WP_041783454.1 | -
O-antigen Acetyl-Transferase | Acetyl-CoA + Undecaprenyl diphosphate galactose-rhamnose-mannose-abequose -> Coenzyme A + Undecaprenyl diphosphate galactose-rhamnose-mannose-abequose-acetyl | cytosol | - | - | -
Undecaprenyl-diphosphatase | H2O + Undecaprenyl diphosphate -> H+ + Phosphate + Undecaprenyl phosphate | cytosol | - | WP_013165149.1 | -
GDP-mannose phyrophosphatase | GDP-D-mannose + H2O -> GMP + 2 H+ + D-Mannose 1-phosphate | cytosol | 3.6.1.21 | - | -
Mannose-1-phosphate guanylyltransferase (GDP) | GDP + H+ + D-Mannose 1-phosphate -> GDP-D-mannose + Phosphate | cytosol | 2.7.7.22 | WP_013165141.1 or WP_013166572.1 or WP_013168544.1 | -

Genes: WP_013165086.1, WP_013165770.1, WP_013166637.1, WP_013165668.1, WP_013165910.1, WP_013167529.1, WP_013168837.1, WP_013169031.1, WP_013165087.1, WP_013165306.1, WP_013165912.1, WP_013166474.1, WP_013169228.1, WP_013165911.1, WP_013167918.1, WP_041782649.1, WP_013166366.1, WP_013166367.1, WP_013168192.1, WP_013166611.1, WP_013164928.1, WP_013167510.1, WP_013166610.1, WP_013166957.1, WP_013165141.1, WP_013166572.1, WP_013168544.1, WP_041782342.1, WP_041783454.1, WP_013167926.1, WP_013167812.1, WP_013164925.1, WP_013164927.1, WP_013164926.1, WP_013169034.1, WP_041783484.1, WP_013164973.1, WP_041783480.1, WP_013167924.1, WP_013167920.1, WP_013167919.1, WP_013165149.1, WP_013168112.1, WP_013167927.1